One subsystem of EMBL GEMs Chlorobium ferrooxidans DSM 13031, a genome-scale metabolic model of Chlorobium ferrooxidans DSM 13031: 3 reactions and 4 genes.
The model file names no subsystems; reactions are grouped by the subsystem or pathway that their identifiers have in BiGG, VMH, KEGG or MetaCyc, so a group may be only a fragment of its pathway.

- ATP + Deoxycytidine → ADP + DCMP + H+ in the cytosol. Deoxycytidine kinase (EC 2.7.1.145, 2.7.1.213, 2.7.1.74), no gene assigned.
- ATP + N2-Formyl-N1-(5-phospho-D-ribosyl)glycinamide + L-Glutamine + H2O → ADP + 2-(Formamido)-N1-(5-phospho-D-ribosyl)acetamidine + L-Glutamate + 2 H+ + Phosphate in the cytosol. Phosphoribosylformylglycinamidine synthase (EC 6.3.5.3), encoded by WP_006366699.1 and WP_006366810.1 and WP_040433508.1.
- ATP + 2-(Formamido)-N1-(5-phospho-D-ribosyl)acetamidine → ADP + 5-amino-1-(5-phospho-D-ribosyl)imidazole + H+ + Phosphate in the cytosol. Phosphoribosylaminoimidazole synthetase (EC 6.3.3.1), encoded by WP_006365732.1.

Genes: WP_006365732.1, WP_006366699.1, WP_006366810.1, WP_040433508.1

Subsystem: Nucleotides and nucleic acids